Heparan sulfate biosynthesis in Hydra vulgaris

Class: Glycan metabolism. Proteins placed by automatic annotation (unreviewed entries).

Member: protein xylosyltransferase (EC 2.4.2.26). Genes: XYLT1 (T2MAN0)
  L-seryl-[protein] + UDP-alpha-D-xylose = 3-O-(beta-D-xylosyl)-L-seryl-[protein] + UDP + H(+) [RHEA:50192]
Other members. Genes: NDST3 (T2MHN5)
